Methionine salvage pathway

Organism: Oryza brachyantha
Source: Plant Reactome R-OBR-1119624; GO: L-methionine salvage (GO:0071267)

Inferred computationally, by protein orthology, from the curated rice pathway; names of forms and residue numbers follow that pathway's proteins.

Part of: Amino acid metabolism

Steps in order:

Step 1: Methionine adenosyltransferase
Equation: L-Met + ATP + H2O => AdoMet + Pi + PPi
Location: cytosol
Catalyst: S-adenosylmethionine synthetases, methionine adenosyltransferase activity (EC 2.5.1.6)
Where:
  L-Met = L-methionine zwitterion
  AdoMet = S-adenosyl-L-methionine zwitterion
  S-adenosylmethionine synthetases = any of LOC102709077, OB01G22020, OB01G23310
Follows, from another pathway: 5-methyltetrahydropteroyltriglutamate--homocysteine S-methyltransferase (in S-adenosyl-L-methionine cycle)
Next: step 2

Step 2: 1-aminocyclopropane-1-carboxylate synthase
Equation: AdoMet => 5'-methylthioadenosine + 1-aminocyclopropane-1-carboxylate
Location: cytosol
Catalyst: aminocyclopropane carboxylate synthetase, 1-aminocyclopropane-1-carboxylate synthase activity (EC 4.4.1.14)
Where:
  5'-methylthioadenosine = 5'-S-methyl-5'-thioadenosine
  1-aminocyclopropane-1-carboxylate = 1-aminocyclopropanecarboxylic acid
  aminocyclopropane carboxylate synthetase = any of LOC102709919, LOC102701486, OB05G15710, OB05G20110, OB03G39800
Next: step 3
Leads on, in another pathway, to: 1-aminocyclopropane-1-carboxylate oxidase (in Ethylene biosynthesis from methionine)

Step 3: Methylthioadenosine nucleosidase
Equation: 5'-methylthioadenosine + H2O => 5-methylthioribose + Ade
Location: cytosol
Catalyst: LOC102702761, methylthioadenosine nucleosidase activity (EC 3.2.2.16)
Where:
  5-methylthioribose = S-methyl-5-thio-D-ribose
  Ade = adenine
Next: step 4

Step 4: 5-methylthioribose kinase
Equation: ATP + 5-methylthioribose => ADP + 5-methylthioribose-1-phosphate
Location: cytosol
Catalyst: LOC102708989, S-methyl-5-thioribose kinase activity (EC 2.7.1.100)
Where:
  5-methylthioribose-1-phosphate = S-methyl-5-thio-alpha-D-ribose 1-phosphate
Next: step 5

Step 5: 5-methylthioribose-1-phosphate isomerase
Equation: 5-methylthioribose-1-phosphate => 5-methylthioribulose-1-phosphate
Location: cytosol
Catalyst: OB11G15420, S-methyl-5-thioribose-1-phosphate isomerase activity (EC 5.3.1.23)
Where:
  5-methylthioribulose-1-phosphate = S-methyl-5-thio-D-ribulose 1-phosphate

Members (11): LOC102701486, LOC102702761, LOC102708989, LOC102709077, LOC102709919, OB01G22020, OB01G23310, OB03G39800, OB05G15710, OB05G20110, OB11G15420